[NiFe] hydrogenase maturation in Acidihalobacter yilgarnensis

Class: Protein modification. Proteins placed by automatic annotation (unreviewed entries).

Member. Genes: BI364_04715 (A0A1D8ILP9)
  C-terminal L-cysteinyl-[HypE protein] + carbamoyl phosphate + ATP + H2O = C-terminal S-carboxamide-L-cysteinyl-[HypE protein] + AMP + phosphate + diphosphate + H(+) [RHEA:55636]
